EMBL GEMs Streptomyces scabrisporus DSM 41855: Glycine, serine, alanine, and threonine metabolism
Organism: Streptomyces scabrisporus DSM 41855
3 reactions and 5 genes.
The model file names no subsystems; reactions are grouped by the subsystem or pathway that their identifiers have in BiGG, VMH, KEGG or MetaCyc, so a group may be only a fragment of its pathway.

1. HSDx, EC 1.1.1.3
   L-Homoserine + NAD+ <=> L-Aspartate 4-semialdehyde + H+ + NADH  (cytosol)
   Genes: WP_020556719.1

2. L-allo-Threonine Aldolase, EC 4.1.2.5
   L-Allo-threonine => Acetaldehyde + Glycine  (cytosol)
   Genes: WP_020550233.1 or WP_020551145.1 or WP_020552961.1

3. Threonine aldolase, EC 4.1.2.5
   L-Threonine => Acetaldehyde + Glycine  (cytosol)
   Genes: WP_020549129.1 or WP_020550233.1 or WP_020551145.1 or WP_020552961.1